Glycolysis / Gluconeogenesis in Corynebacterium pseudotuberculosis C231
Subsystem of EMBL GEMs Corynebacterium pseudotuberculosis C231, a genome-scale metabolic model of Corynebacterium pseudotuberculosis C231. It holds 19 reactions and 23 genes.
The model file names no subsystems; reactions are grouped by the subsystem or pathway that their identifiers have in BiGG, VMH, KEGG or MetaCyc, so a group may be only a fragment of its pathway.

- D-Glycerate 2-phosphate <-> H2O + Phosphoenolpyruvate in the cytosol. Enolase (EC 4.2.1.11), encoded by eno [WP_013241570_1].
- ADP + H+ + Phosphoenolpyruvate -> ATP + Pyruvate in the cytosol. Pyruvate kinase (EC 2.7.1.40), encoded by pyk [WP_013242207_1].
- L-Lactate + NAD+ <-> H+ + NADH + Pyruvate in the cytosol. L-lactate dehydrogenase (EC 1.1.1.27), encoded by CpATCC19410_RS01555 [WP_013241159_1] or CpATCC19410_RS03140 [WP_013242850_1].
- D-Fructose 1,6-bisphosphate <-> Dihydroxyacetone phosphate + Glyceraldehyde 3-phosphate in the cytosol. Fructose-bisphosphate aldolase (EC 4.1.2.13), encoded by fbaA [WP_013242716_1].
- Dihydroxyacetone phosphate <-> Glyceraldehyde 3-phosphate in the cytosol. Triose-phosphate isomerase (EC 5.3.1.1), encoded by tpiA [WP_014401199_1].
- Glyceraldehyde 3-phosphate + NAD+ + Phosphate <-> 3-Phospho-D-glyceroyl phosphate + H+ + NADH in the cytosol. Glyceraldehyde-3-phosphate dehydrogenase (EC 1.2.1.59), encoded by CpATCC19410_RS09750 [WP_013241549_1] or WP_014522418.1.
- 3-Phospho-D-glycerate + ATP <-> 3-Phospho-D-glyceroyl phosphate + ADP in the cytosol. Phosphoglycerate kinase (EC 2.7.2.3), encoded by CpATCC19410_RS07640 [WP_014300713_1].
- D-Fructose 1,6-bisphosphate + H2O -> D-Fructose 6-phosphate + Phosphate in the cytosol. Fructose-bisphosphatase (EC 3.1.3.11), encoded by hisN [WP_013241432_1] or glpX [WP_013241594_1].
- D-Glucose 6-phosphate <-> D-Fructose 6-phosphate in the cytosol. Glucose-6-phosphate isomerase (EC 5.3.1.9), encoded by pgi [WP_014366709_1].
- NAD+ + Dihydrolipolprotein -> H+ + NADH + Lipoylprotein in the cytosol. Glycine-cleavage complex (EC 1.8.1.4), no gene assigned.
- ATP + D-Glucose -> ADP + D-Glucose 6-phosphate + H+ in the cytosol. Hexokinase (D-glucose:ATP) (EC 2.7.1.2), encoded by CpATCC19410_RS06080 [WP_014401276_1] or CpATCC19410_RS10495 [WP_014401477_1].
- GTP + Oxaloacetate -> CO2 + GDP + Phosphoenolpyruvate in the cytosol. PEPCK re (EC 4.1.1.32), encoded by CpATCC19410_RS03385 [WP_013242799_1].
- D-Glycerate 2-phosphate <-> 3-Phospho-D-glycerate in the cytosol. Phosphoglycerate mutase (EC 5.4.2.12), encoded by CpATCC19410_RS01335 [WP_013241117_1] or CpATCC19410_RS01455 [WP_013241139_1] or CpATCC19410_RS05725 [WP_013242351_1] or CpATCC19410_RS05285 [WP_013242437_1].
- Glycogen -> Branching glycogen in the cytosol. 1,4-alpha-glucan branching enzyme (glycogen -> bglycogen) (EC 2.4.1.18), encoded by glgB [WP_013241713_1].
- Branching glycogen + Phosphate -> D-Glucose 1-phosphate in the cytosol. Glycogen phosphorylase (EC 2.4.1.1), encoded by CpATCC19410_RS06430 [WP_014522432_1].
- ATP + D-Glucose 1-phosphate + H+ -> ADPglucose + Diphosphate in the cytosol. Glucose-1-phosphate adenylyltransferase (EC 2.7.7.27), encoded by glgC [WP_014522519_1].
- ADPglucose -> ADP + Glycogen + H+ in the cytosol. Glycogen synthase (ADPGlc) (EC 2.4.1.21), no gene assigned.
- Glycogen + Phosphate -> D-Glucose 1-phosphate in the cytosol. Glycogen phosphorylase, encoded by glgB [WP_013241713_1] or CpATCC19410_RS06430 [WP_014522432_1].
- Branching glycogen -> Glycogen in the cytosol. Glycogen debranching enzyme (bglycogen -> glycogen) (EC 2.4.1.18), encoded by glgX [WP_013242225_1].